Fatty acid degradation - Corynebacterium qintianiae
KEGG pathway cqn00071
Organism: Corynebacterium qintianiae (Prokaryotes > Bacteria > Actinomycetota > Corynebacterium)
Derived from the reference map by orthology, which does not show that the pathway is active here.
Class: Metabolism > Lipid metabolism

[Reactions]
* Palmitoyl-CoA => trans-Hexadec-2-enoyl-CoA. Palmitoyl-CoA + FAD <=> trans-Hexadec-2-enoyl-CoA + FADH2 (R01279, EC 1.3.3.6). Catalysed by acyl-CoA oxidase: G7Y29_07505.
* (S)-3-Hydroxyhexadecanoyl-CoA <=> 3-Oxopalmitoyl-CoA. (S)-3-Hydroxyhexadecanoyl-CoA + NAD+ <=> 3-Oxopalmitoyl-CoA + NADH + H+ (R04737, EC 1.1.1.35). Catalysed by 3-hydroxyacyl-CoA dehydrogenase: G7Y29_04715; 3-hydroxyacyl-CoA dehydrogenase: G7Y29_08270.
* Tetradecanoyl-CoA => trans-Tetradec-2-enoyl-CoA. Tetradecanoyl-CoA + FAD <=> trans-Tetradec-2-enoyl-CoA + FADH2 (R03990, EC 1.3.3.6). Catalysed by acyl-CoA oxidase: G7Y29_07505.
* (S)-3-Hydroxytetradecanoyl-CoA <=> 3-Oxotetradecanoyl-CoA. (S)-3-Hydroxytetradecanoyl-CoA + NAD+ <=> 3-Oxotetradecanoyl-CoA + NADH (R04739, EC 1.1.1.35). Catalysed by 3-hydroxyacyl-CoA dehydrogenase: G7Y29_04715; 3-hydroxyacyl-CoA dehydrogenase: G7Y29_08270.
* Lauroyl-CoA => 2-trans-Dodecenoyl-CoA. Lauroyl-CoA + FAD <=> 2-trans-Dodecenoyl-CoA + FADH2 (R03857, EC 1.3.3.6). Catalysed by acyl-CoA oxidase: G7Y29_07505.
* (S)-3-Hydroxydodecanoyl-CoA <=> 3-Oxododecanoyl-CoA. (S)-3-Hydroxydodecanoyl-CoA + NAD+ <=> 3-Oxododecanoyl-CoA + NADH + H+ (R04741, EC 1.1.1.35). Catalysed by 3-hydroxyacyl-CoA dehydrogenase: G7Y29_04715; 3-hydroxyacyl-CoA dehydrogenase: G7Y29_08270.
* Decanoyl-CoA => trans-Dec-2-enoyl-CoA. Decanoyl-CoA + FAD <=> trans-Dec-2-enoyl-CoA + FADH2 (R04754, EC 1.3.3.6). Catalysed by acyl-CoA oxidase: G7Y29_07505.
* (S)-Hydroxydecanoyl-CoA <=> 3-Oxodecanoyl-CoA. (S)-Hydroxydecanoyl-CoA + NAD+ <=> 3-Oxodecanoyl-CoA + NADH + H+ (R04743, EC 1.1.1.35). Catalysed by 3-hydroxyacyl-CoA dehydrogenase: G7Y29_04715; 3-hydroxyacyl-CoA dehydrogenase: G7Y29_08270.
* Octanoyl-CoA => trans-Oct-2-enoyl-CoA. Octanoyl-CoA + FAD <=> trans-Oct-2-enoyl-CoA + FADH2 (R03777, EC 1.3.3.6). Catalysed by acyl-CoA oxidase: G7Y29_07505.
* (S)-3-Hydroxyoctanoyl-CoA <=> 3-Oxooctanoyl-CoA. (S)-3-Hydroxyoctanoyl-CoA + NAD+ <=> 3-Oxooctanoyl-CoA + NADH + H+ (R04745, EC 1.1.1.35). Catalysed by 3-hydroxyacyl-CoA dehydrogenase: G7Y29_04715; 3-hydroxyacyl-CoA dehydrogenase: G7Y29_08270.
* Hexanoyl-CoA => trans-Hex-2-enoyl-CoA. Hexanoyl-CoA + FAD <=> trans-Hex-2-enoyl-CoA + FADH2 (R04751, EC 1.3.3.6). Catalysed by acyl-CoA oxidase: G7Y29_07505.
* (S)-Hydroxyhexanoyl-CoA <=> 3-Oxohexanoyl-CoA. (S)-Hydroxyhexanoyl-CoA + NAD+ <=> 3-Oxohexanoyl-CoA + NADH + H+ (R04748, EC 1.1.1.35). Catalysed by 3-hydroxyacyl-CoA dehydrogenase: G7Y29_04715; 3-hydroxyacyl-CoA dehydrogenase: G7Y29_08270.
* 3-Oxohexanoyl-CoA <=> Butanoyl-CoA + Acetyl-CoA. Acetyl-CoA + Butanoyl-CoA <=> CoA + 3-Oxohexanoyl-CoA (R01177, EC 2.3.1.9). Catalysed by acetyl-CoA C-acetyltransferase: G7Y29_07510, G7Y29_08275.
* Butanoyl-CoA => Crotonoyl-CoA. Butanoyl-CoA + FAD <=> FADH2 + Crotonoyl-CoA (R01175, EC 1.3.3.6). Catalysed by acyl-CoA oxidase: G7Y29_07505.
* (S)-3-Hydroxybutanoyl-CoA <=> Acetoacetyl-CoA. (S)-3-Hydroxybutanoyl-CoA + NAD+ <=> Acetoacetyl-CoA + NADH + H+ (R01975, EC 1.1.1.35). Catalysed by 3-hydroxyacyl-CoA dehydrogenase: G7Y29_04715; 3-hydroxyacyl-CoA dehydrogenase: G7Y29_08270.
* Acetoacetyl-CoA <=> Acetyl-CoA. 2 Acetyl-CoA <=> CoA + Acetoacetyl-CoA (R00238, EC 2.3.1.9). Catalysed by acetyl-CoA C-acetyltransferase: G7Y29_07510, G7Y29_08275.
* Hexadecanoic acid <=> Palmitoyl-CoA. ATP + Hexadecanoic acid + CoA <=> AMP + Palmitoyl-CoA + Diphosphate (R01280, EC 6.2.1.3). Catalysed by long-chain-fatty-acid---CoA ligase: G7Y29_08040, G7Y29_01135, G7Y29_01140, G7Y29_01155.
* Glutaryl-CoA => Crotonoyl-CoA. Glutaryl-CoA + FAD <=> FADH2 + Crotonoyl-CoA + CO2 (R02487, EC 1.3.8.6). Catalysed by glutaryl-CoA dehydrogenase: G7Y29_08255, G7Y29_08265.
* Primary alcohol <=> Aldehyde. Primary alcohol + NAD+ <=> Aldehyde + NADH + H+ (R00623, EC 1.1.1.1). Catalysed by alcohol dehydrogenase, propanol-preferring: G7Y29_10295.

[Modules complete in this genome]
* beta-Oxidation, acyl-CoA synthesis (M00086)
